Polyketide sugar unit biosynthesis - Nocardiopsis flavescens
KEGG pathway nfe00523
Organism: Nocardiopsis flavescens (Prokaryotes > Bacteria > Actinomycetota > Nocardiopsis)
Derived from the reference map by orthology, which does not show that the pathway is active here.
Class: Metabolism > Metabolism of terpenoids and polyketides

Reactions
* dTDP-4-oxo-6-deoxy-D-glucose => dTDP-3,4-dioxo-2,6-dideoxy-D-glucose. dTDP-4-oxo-6-deoxy-D-glucose <=> dTDP-3,4-dioxo-2,6-dideoxy-D-glucose + H2O (R05518, EC 4.2.1.159). Catalysed by dTDP-4-dehydro-6-deoxy-alpha-D-glucopyranose 2,3-dehydratase: HUT17_04685.
* dTDP-3,4-dioxo-2,6-dideoxy-D-glucose => dTDP-4-oxo-2,6-dideoxy-D-allose. dTDP-3,4-dioxo-2,6-dideoxy-D-glucose + NADPH + H+ <=> dTDP-4-oxo-2,6-dideoxy-D-allose + NADP+ (R11051, EC 1.1.1.-). Catalysed by NDP-hexose C3-ketoreductase / dTDP-4-oxo-2-deoxy-alpha-D-pentos-2-ene 2,3-reductase: HUT17_04625.
* D-Glucose 1-phosphate => dTDP-glucose. dTTP + D-Glucose 1-phosphate <=> Diphosphate + dTDP-glucose (R02328, EC 2.7.7.24). Catalysed by glucose-1-phosphate thymidylyltransferase: HUT17_04690.
* dTDP-glucose => dTDP-D-glucuronate. dTDP-glucose + 2 NAD+ + H2O <=> dTDP-D-glucuronate + 2 NADH + 2 H+ (R11471, EC 1.1.1.-). Catalysed by dTDP-alpha-D-glucose dehydrogenase: HUT17_04630.
* dTDP-D-glucuronate => dTDP-4-oxo-alpha-D-xylose. dTDP-D-glucuronate + NAD+ <=> dTDP-4-oxo-alpha-D-xylose + CO2 + NADH + H+ (R11472, EC 1.1.1.-). Catalysed by dTDP-alpha-D-glucuronic acid decarboxylase: HUT17_04635.
* dTDP-4-oxo-2-deoxy-alpha-D-pentos-2-ene => dTDP-4-oxo-2-deoxy-beta-L-xylose. dTDP-4-oxo-2-deoxy-alpha-D-pentos-2-ene + NADPH + H+ <=> dTDP-4-oxo-2-deoxy-beta-L-xylose + NADP+ (R11474, EC 1.1.1.-). Catalysed by NDP-hexose C3-ketoreductase / dTDP-4-oxo-2-deoxy-alpha-D-pentos-2-ene 2,3-reductase: HUT17_04625.

Compounds on the reference map, across all species
D-Glucose 1-phosphate; dTDP-4-dehydro-beta-L-rhamnose; dTDP-glucose; dTDP-6-deoxy-beta-L-talose; dTDP-L-rhamnose; dTDP-4-amino-4,6-dideoxy-D-glucose; dTDP-D-glucuronate; dTDP-3,4-dioxo-2,6-dideoxy-D-glucose; dTDP-D-fucose; dTDP-4-dimethylamino-4,6-dideoxy-5-C-methyl-D-allose; dTDP-4-oxo-5-C-methyl-L-rhamnose; dTDP-4-amino-4,6-dideoxy-5-C-methyl-D-allose; dTDP-4-oxo-6-deoxy-D-glucose; dTDP-3-oxo-6-deoxy-D-glucose; dTDP-3-oxo-4,6-dideoxy-D-glucose; dTDP-3-amino-3,4,6-trideoxy-D-glucose; dTDP-D-desosamine; dTDP-6-deoxy-D-allose; dTDP-3-methyl-4-oxo-2,6-dideoxy-L-allose; dTDP-L-mycarose; Maltol; dTDP-L-megosamine; dTDP-L-olivose; dTDP-L-oleandrose; dTDP-4-oxo-2,6-dideoxy-D-glucose; dTDP-3-amino-3,6-dideoxy-D-glucose; dTDP-4-oxo-6-deoxy-D-allose; dTDP-4-oxo-2,6-dideoxy-L-mannose; dTDP-4-oxo-2,6-dideoxy-D-allose; dTDP-D-mycaminose; dTDP-3-amino-2,3,6-trideoxy-4-keto-D-glucose; dTDP-5-dimethyl-L-lyxose; dTDP-3-oxo-2,6-dideoxy-D-glucose; dTDP-2,6-dideoxy-D-kanosamine; dTDP-D-angolosamine; dTDP-4-oxo-2,3,6-trideoxy-D-glucose; dTDP-4-amino-2,3,4,6-tetradeoxy-D-glucose; dTDP-D-forosamine; dTDP-3-methyl-4-oxo-2,6-dideoxy-D-glucose; dTDP-3-amino-3,6-dideoxy-alpha-D-galactopyranose; dTDP-3-dimethylamino-3,6-dideoxy-alpha-D-galactopyranose; dTDP-3-dehydro-6-deoxy-alpha-D-galactopyranose; dTDP-3-acetamido-3,6-dideoxy-alpha-D-galactopyranose; dTDP-alpha-D-fucofuranose; dTDP-3-O-methyl-4-oxo-2,6-dideoxy-L-mannose; dTDP-3-N,N-dimethylamino-2,3,6-trideoxy-4-keto-D-glucose; dTDP-3-N,N-dimethylamino-4-oxo-2,3,6-trideoxy-L-allose; dTDP-4-hydroxyamino-4,6-dideoxy-alpha-D-glucose; dTDP-4-deoxy-4-thio-alpha-D-digitoxose; dTDP-3-O-methyl-beta-L-rhamnose; dTDP-4-oxo-alpha-D-xylose; dTDP-4-oxo-2-deoxy-alpha-D-pentos-2-ene; dTDP-4-oxo-2-deoxy-beta-L-xylose; dTDP-4-amino-2,4-dideoxy-beta-L-xylose; dTDP-4-methylamino-2,4-dideoxy-beta-L-xylose; dTDP-4-ethylamino-3-O-methyl-2,4-dideoxy-L-threo-pentopyranose; dTDP-3-methyl-4-oxo-alpha-D-ribopyranose; dTDP-madurosamine

Related pathways
* Amino sugar and nucleotide sugar metabolism
